L-leucine biosynthesis in Nonomuraea maritima

Class: Amino-acid biosynthesis. Proteins placed by automatic annotation (unreviewed entries).

Sub-pathway: L-leucine from 3-methyl-2-oxobutanoate
Step 1 of 4: 2-isopropylmalate synthase (EC 2.3.3.13). Genes: leuA (SAMN05421874_101479, A0A1G8SWP2)
  3-methyl-2-oxobutanoate + acetyl-CoA + H2O = (2S)-2-isopropylmalate + CoA + H(+) [RHEA:21524]
Step 2 of 4: 3-isopropylmalate dehydratase (EC 4.2.1.33). Genes: leuC (SAMN05421874_102529, A0A1G8VDW5), leuD (SAMN05421874_102528, A0A1G8VGI2)
  (2R,3S)-3-isopropylmalate = (2S)-2-isopropylmalate [RHEA:32287]
Step 4 of 4: branched-chain-amino-acid transaminase (EC 2.6.1.42). Genes: SAMN05421874_102554 (A0A1G8VG42)
  L-isoleucine + 2-oxoglutarate = (S)-3-methyl-2-oxopentanoate + L-glutamate [RHEA:24801]
  L-valine + 2-oxoglutarate = 3-methyl-2-oxobutanoate + L-glutamate [RHEA:24813]
  L-leucine + 2-oxoglutarate = 4-methyl-2-oxopentanoate + L-glutamate [RHEA:18321]
